Pyrimidine biosynthesis in Nitrogeniibacter mangrovi M9-3-2

Genome GCF_010983895.1 (Betaproteobacteria); 10 of 10 orthologous groups present.

- PyrB, Asparta (COG0540; Hte carbamoyltransferase, catalytic subunit): G3580_RS04115 (WP_173764062.1, 319 aa)
- PyrC, Dihydroorotase (COG0418; EC 3.5.2.3): G3580_RS04830 (WP_173764191.1, 344 aa)
- AllB, Dihydroorotase (COG0044; EC 3.5.2.3): G3580_RS04110 (WP_173764061.1, 428 aa)
- PyrD, Dihydroorotate dehydrogenase (COG0167; EC 1.3.5.2): G3580_RS11070 (WP_173765490.1, 334 aa)
- PyrE, Orotate phosphoribosyltransferase (COG0461; EC 2.4.2.10): G3580_RS01695 (WP_173763620.1, 214 aa)
- PyrF, Orotidine-5'-phosphate decarboxylase (COG0284; EC 4.1.1.23): G3580_RS06330 (WP_173764459.1, 245 aa)
- Adk, Adenylate kinase (COG0563; EC 2.7.4.3): G3580_RS11695 (WP_173765713.1, 217 aa)
- PyrH, Uridylate kinase (COG0528; EC 2.7.4.22): G3580_RS10465 (WP_173765292.1, 237 aa)
- Ndk, Nucleoside diphosphate kinase (COG0105; EC 2.7.4.6): G3580_RS13695 (WP_173766380.1, 141 aa)
- PyrG, CTP synthase (UTP-ammonia lyase) (COG0504; EC 6.3.4.2): G3580_RS09620 (WP_173765038.1, 549 aa)
